AMP biosynthesis via de novo pathway in Bartonella clarridgeiae 73

Class: Purine metabolism. Proteins placed by automatic annotation (unreviewed entries).

Sub-pathway: AMP from IMP
Step 1 of 2: adenylosuccinate synthase (EC 6.3.4.4). Genes: purA (BARCL_0225, E6YGB8)
  IMP + L-aspartate + GTP = N(6)-(1,2-dicarboxyethyl)-AMP + GDP + phosphate + 2 H(+) [RHEA:15753]
Step 2 of 2: adenylosuccinate lyase (EC 4.3.2.2). Genes: purB (BARCL_0696, E6YHN9)
  (2S)-2-[5-amino-1-(5-phospho-beta-D-ribosyl)imidazole-4-carboxamido]succinate = 5-amino-1-(5-phospho-beta-D-ribosyl)imidazole-4-carboxamide + fumarate [RHEA:23920]
  N(6)-(1,2-dicarboxyethyl)-AMP = fumarate + AMP [RHEA:16853]
